Organism: Cereibacter ovatus. Proteins placed by automatic annotation (unreviewed entries).

Sub-pathway: L-histidine from 5-phospho-alpha-D-ribose 1-diphosphate
Step 1 of 9: ATP phosphoribosyltransferase (EC 2.4.2.17). Genes: SAMN05878503_12222 (A0A285D514)
  1-(5-phospho-beta-D-ribosyl)-ATP + diphosphate = 5-phospho-alpha-D-ribose 1-diphosphate + ATP [RHEA:18473]
Step 2 of 9: phosphoribosyl-ATP diphosphatase (EC 3.6.1.31). Genes: hisE (SAMN05878503_10113, A0A285CIF0)
  1-(5-phospho-beta-D-ribosyl)-ATP + H2O = 1-(5-phospho-beta-D-ribosyl)-5'-AMP + diphosphate + H(+) [RHEA:22828]
Step 3 of 9: phosphoribosyl-AMP cyclohydrolase (EC 3.5.4.19); phosphoribosyl-ATP diphosphatase (EC 3.6.1.31). Genes: hisI (SAMN05878503_101229, A0A285CJ18)
  1-(5-phospho-beta-D-ribosyl)-5'-AMP + H2O = 1-(5-phospho-beta-D-ribosyl)-5-[(5-phospho-beta-D-ribosylamino)methylideneamino]imidazole-4-carboxamide [RHEA:20049]
  1-(5-phospho-beta-D-ribosyl)-ATP + H2O = 1-(5-phospho-beta-D-ribosyl)-5'-AMP + diphosphate + H(+) [RHEA:22828]
Step 4 of 9: 1-(5-phosphoribosyl)-5-[(5-phosphoribosylamino)methylideneamino]imidazole-4-carboxamide isomerase (EC 5.3.1.16). Genes: hisA (SAMN05878503_10115, A0A285CK29)
  1-(5-phospho-beta-D-ribosyl)-5-[(5-phospho-beta-D-ribosylamino)methylideneamino]imidazole-4-carboxamide = 5-[(5-phospho-1-deoxy-D-ribulos-1-ylimino)methylamino]-1-(5-phospho-beta-D-ribosyl)imidazole-4-carboxamide [RHEA:15469]
Step 5 of 9: imidazole glycerol-phosphate synthase (EC 4.3.2.10). Genes: hisF (SAMN05878503_10114, A0A285CIG2)
  5-[(5-phospho-1-deoxy-D-ribulos-1-ylimino)methylamino]-1-(5-phospho-beta-D-ribosyl)imidazole-4-carboxamide + L-glutamine = D-erythro-1-(imidazol-4-yl)glycerol 3-phosphate + 5-amino-1-(5-phospho-beta-D-ribosyl)imidazole-4-carboxamide + L-glutamate + H(+) [RHEA:24793]
Step 5 of 9: imidazole glycerol-phosphate synthase (EC 4.3.2.10); glutaminase (EC 3.5.1.2). Genes: hisH (SAMN05878503_10117, A0A285CJ59)
  5-[(5-phospho-1-deoxy-D-ribulos-1-ylimino)methylamino]-1-(5-phospho-beta-D-ribosyl)imidazole-4-carboxamide + L-glutamine = D-erythro-1-(imidazol-4-yl)glycerol 3-phosphate + 5-amino-1-(5-phospho-beta-D-ribosyl)imidazole-4-carboxamide + L-glutamate + H(+) [RHEA:24793]
  L-glutamine + H2O = L-glutamate + NH4(+) [RHEA:15889]
Step 6 of 9: imidazoleglycerol-phosphate dehydratase (EC 4.2.1.19). Genes: hisB (SAMN05878503_10118, A0A285CK36)
  D-erythro-1-(imidazol-4-yl)glycerol 3-phosphate = 3-(imidazol-4-yl)-2-oxopropyl phosphate + H2O [RHEA:11040]
Step 7 of 9: histidinol-phosphate transaminase (EC 2.6.1.9). Genes: hisC (SAMN05878503_101129, A0A285CIS0)
  L-histidinol phosphate + 2-oxoglutarate = 3-(imidazol-4-yl)-2-oxopropyl phosphate + L-glutamate [RHEA:23744]
Step 9 of 9: histidinol dehydrogenase (EC 1.1.1.23). Genes: hisD (SAMN05878503_105184, A0A285CS71)
  L-histidinol + 2 NAD(+) + H2O = L-histidine + 2 NADH + 3 H(+) [RHEA:20641]

Pathway: L-histidine biosynthesis (amino-acid biosynthesis) in Cereibacter ovatus.
